Cytoskeleton in muscle cells - Gossypium raimondii
KEGG pathway gra04820
Organism: Gossypium raimondii (Eukaryotes > Plants > Eudicots > Mallow family)
Projected from a reference pathway through KEGG orthologs, so not all of it need apply to this organism.
Class: Cellular Processes > Cell motility

[Genes]
105795169: LIM domain-containing protein WLIM1 isoform X1 [K09377]
105773544: LIM domain-containing protein WLIM1 isoform X1 [K09377]
105780709: LIM domain-containing protein WLIM1 [K09377]
105776273: LIM domain-containing protein WLIM2b [K09377]
105772745: LIM domain-containing protein WLIM2b [K09377]
105765750: LIM domain-containing protein WLIM1 [K09377]
105782659: LIM domain-containing protein WLIM2b [K09377]
105780298: peroxisomal and mitochondrial division factor 1 [K10374]
105761050: F-actin-capping protein subunit alpha [K10364]
105769881: probable F-actin-capping protein subunit beta [K10365]
105783435: enolase [K01689; EC 4.2.1.11]
105786370: enolase [K01689; EC 4.2.1.11]
105788505: enolase 1, chloroplastic [K01689; EC 4.2.1.11]
105783640: cytosolic enolase 3 isoform X2 [K01689; EC 4.2.1.11]
105799708: enolase [K01689; EC 4.2.1.11]
105785519: probable AMP deaminase [K01490; EC 3.5.4.6]
105779933: AMP deaminase [K01490; EC 3.5.4.6]
105799960: AMP deaminase [K01490; EC 3.5.4.6]
105779202: SUN domain-containing protein 2 isoform X1 [K19347]
105773711: SUN domain-containing protein 1 [K19347]
